Organism: Anaerotruncus colihominis VE303-02, genome GCF_023008305.1 (Clostridia); 6 of 37 orthologous groups of one pathway present.

- MltE, Lytic murein transglycosylase or regulatory protein (may contain LysM/invasin domain), includes type III secretion system proteins IagB/IpgF/YsaH (COG0741): K5I23_RS11550 (WP_006873001.1, 152 aa)
- SctL, Flagellar biosynthesis/Type III secretion system stator protein FliH/YscL/OrgB/HrpE, SctL family (COG1317): K5I23_RS13495 (WP_246959789.1, 255 aa)
- SctN, Flagellar biosynthesis/Type III secretion system ATPase FliI/YscN/InvC/EscN, SctN family (COG1157): K5I23_RS13500 (WP_155853537.1, 434 aa)
- SctQ, Flagellar biosynthesis/Type III secretion system protein FliN/YscQ/SpaO/HrcQ, SctQ family (COG1886): K5I23_RS13550 (WP_034552298.1, 446 aa)
- YlqH, Type III secretion system substrate exporter, FlhB-like (COG2257): K5I23_RS13345 (WP_006874889.1, 112 aa)
- YopM, Type III secretion system effector YopM, contains leucine-rich repeats (COG4886): K5I23_RS14155 (WP_024730228.1, 642 aa)
Not found in this genome: FlgN (COG3418), LcrH (COG6021), LcrQ (COG6030), SctA (COG6009), SctB (COG6010), SctD (COG6011), SctE (COG5613), SctF (COG6012), SctG (COG3126), SctI (COG6013), SctJ (COG4669), SctK (COG6014), SctO (COG6015), SctP (COG6016), SctR (COG4790), SctS (COG4794), SctT (COG4791), SctU (COG4792), SctV (COG4789), SctW (COG6017), SycN (COG6023), TyeA (COG6024), YopE (COG6025), YopH (COG5599), YopP (COG6026), YopR (COG6028), YopT (COG6029), YscB (COG6020), YscE (COG6019), YscG (COG6018), YscX (COG6022)

Pathway or system: Type III secretion system.
